Cell cycle organisation > DNA replication > preinitiation > MCM replicative DNA helicase complex > component MCM5
Citrus clementina, MapMan bin assignment (PLAZA 5.0)

Identifier: 13.2.1.2.4
Parent bin: Cell cycle organisation > DNA replication > preinitiation > MCM replicative DNA helicase complex

Genes assigned to this bin (1):
- LOC18054306 (DNA replication licensing factor MCM5)
